Organism: Paenibacillus pasadenensis. Proteins placed by automatic annotation (unreviewed entries).

Sub-pathway: phosphatidylglycerol from CDP-diacylglycerol
Step 1 of 2: CDP-diacylglycerol--glycerol-3-phosphate 1-phosphatidyltransferase (EC 2.7.8.5). Genes: B8V81_4559 (A0A2N5N721)
  a CDP-1,2-diacyl-sn-glycerol + sn-glycerol 3-phosphate = a 1,2-diacyl-sn-glycero-3-phospho-(1'-sn-glycero-3'-phosphate) + CMP + H(+) [RHEA:12593]

Pathway: phosphatidylglycerol biosynthesis (phospholipid metabolism) in Paenibacillus pasadenensis.
